One subsystem of EMBL GEMs Tsukamurella pseudospumae JCM 13375, a genome-scale metabolic model of Tsukamurella pseudospumae JCM 13375: 3 reactions and 2 genes.
The model file names no subsystems; reactions are grouped by the subsystem or pathway that their identifiers have in BiGG, VMH, KEGG or MetaCyc, so a group may be only a fragment of its pathway.

reaction | equation | compartment | EC | gene rule | PMID
Nicotinate-mononucleotide adenylyltransferase | ATP + Deamino-NAD+ + L-Glutamine + H2O -> AMP + L-Glutamate + H+ + NAD+ + Diphosphate | cytosol | 6.3.5.1 | WP_068746532.1 | -
Nicotinamide ribonucleotide phosphohydrolase | H2O + NMN -> Phosphate + N Ribosylnicotinamide C11H15N2O5 | cytosol | 3.1.3.5 | - | -
Purine nucleoside phosphorylase | Phosphate + N Ribosylnicotinamide C11H15N2O5 <-> H+ + Nicotinamide + Alpha-D-Ribose 1-phosphate | cytosol | 2.4.2.1 | WP_068745377.1 | -

Subsystem: NAD Metabolism